Organism: Spirodela polyrhiza
Source: MapMan bin assignment (PLAZA 5.0)

ARF-GTPase (7):
Spipo22G0020800, Spipo11G0013000, Spipo2G0019100, Spipo3G0016700, Spipo29G0008200, Spipo3G0076100, Spipo5G0007200

ARF-GTPase guanyl-nucleotide exchange (5):
Spipo21G0014700, Spipo10G0019200, Spipo3G0098500, Spipo2G0033900, Spipo16G0005700

ARF-GTPase activation (9):
Spipo13G0043600, Spipo15G0046200, Spipo1G0048600, Spipo23G0022600, Spipo29G0008400, Spipo4G0062800, Spipo5G0064300, Spipo6G0070600, Spipo8G0026000

MapMan bin: Vesicle trafficking > post-Golgi trafficking > coat protein recruiting
Identifier: 22.3.2
Parent bin: Vesicle trafficking > post-Golgi trafficking
Child terms with annotated genes: Vesicle trafficking > post-Golgi trafficking > coat protein recruiting > ARF-GTPase (7); Vesicle trafficking > post-Golgi trafficking > coat protein recruiting > ARF-GTPase guanyl-nucleotide exchange (5); Vesicle trafficking > post-Golgi trafficking > coat protein recruiting > ARF-GTPase activation (9)
